Organism: Manihot esculenta
Source: MapMan bin assignment (MapMan store resource 540)

Genes assigned to this bin (1):
- LOC110604541 (nuclear pore complex protein NUP155)

MapMan bin: Protein translocation > nucleus > nuclear pore complex (NPC) > inner ring > scaffold nucleoporin (NUP155)
Identifier: 23.5.1.2.3
Parent bin: Protein translocation > nucleus > nuclear pore complex (NPC) > inner ring
